Clusters of the STRING functional association network
Organism: Solanum tuberosum

Mixed, incl. Depolymerisation of the Nuclear Lamina, and Short-chain dehydrogenase/reductase SDR: M0ZKM2_SOLTU, M0ZKM3_SOLTU, M0ZLL2_SOLTU, M0ZNC0_SOLTU, M0ZTV3_SOLTU, M1AAY1_SOLTU, M1ADZ0_SOLTU, M1AGU4_SOLTU, M1AHR5_SOLTU, M1AWX9_SOLTU, M1B403_SOLTU, M1BAI6_SOLTU, M1BAI7_SOLTU, M1BAI8_SOLTU, M1BAI9_SOLTU, M1BHV7_SOLTU, M1BJN5_SOLTU, M1BM23_SOLTU, M1C4V9_SOLTU, M1C990_SOLTU, M1CDT0_SOLTU, M1CKF7_SOLTU, M1CL23_SOLTU, M1CMX6_SOLTU, M1CRF4_SOLTU, M1CV85_SOLTU, M1CVV9_SOLTU, M1D9V2_SOLTU, M1DGG3_SOLTU
Mixed, incl. Depolymerisation of the Nuclear Lamina, and DEP domain: M0ZNC0_SOLTU, M0ZTV3_SOLTU, M1ADZ0_SOLTU, M1AHR5_SOLTU, M1BM23_SOLTU, M1CDT0_SOLTU, M1CL23_SOLTU, M1CMX6_SOLTU, M1CRF4_SOLTU, M1D9V2_SOLTU, M1DGG3_SOLTU
Depolymerisation of the Nuclear Lamina: M0ZNC0_SOLTU, M0ZTV3_SOLTU, M1ADZ0_SOLTU, M1CL23_SOLTU, M1CMX6_SOLTU, M1CRF4_SOLTU
Mixed, incl. Polyketide synthase, enoylreductase domain, and Zinc chaperone CobW-like, C-terminal: M0ZLL2_SOLTU, M1AGU4_SOLTU, M1AWX9_SOLTU, M1B403_SOLTU, M1BAI6_SOLTU, M1BAI7_SOLTU, M1BAI8_SOLTU, M1BAI9_SOLTU, M1BJN5_SOLTU, M1C4V9_SOLTU, M1C990_SOLTU, M1CKF7_SOLTU, M1CV85_SOLTU, M1CVV9_SOLTU
KR domain, and Xyloglucan endotransglucosylase/hydrolase: M0ZLL2_SOLTU, M1BAI7_SOLTU, M1BAI9_SOLTU, M1BJN5_SOLTU, M1CVV9_SOLTU
Mixed, incl. Zinc chaperone CobW-like, C-terminal, and trans-2-enoyl-CoA reductase (NADPH) activity: M1AGU4_SOLTU, M1B403_SOLTU, M1BAI6_SOLTU, M1C990_SOLTU, M1CV85_SOLTU
Classical arabinogalactan protein 25/26, and Synthesis of Lipoxins (LX): M0ZYV6_SOLTU, M1BGM9_SOLTU, M1BU93_SOLTU, M1C0X9_SOLTU, M1C7Y7_SOLTU, M1D4U9_SOLTU
Mixed, incl. Tropinone reductase, and Serine carboxypeptidases, histidine active site: M0ZI24_SOLTU, M0ZL11_SOLTU, TRII, M1A8D0_SOLTU, M1A9W8_SOLTU, M1AAI5_SOLTU, M1AHJ1_SOLTU, M1ASQ7_SOLTU, M1AVQ8_SOLTU, M1B3J4_SOLTU, M1B3V2_SOLTU, M1B680_SOLTU, M1BE70_SOLTU, M1BNP6_SOLTU, M1BUG6_SOLTU, M1BV24_SOLTU, M1CK26_SOLTU, TR, M1D1P4_SOLTU, M1D2F3_SOLTU, M1DBI4_SOLTU, M1DIQ1_SOLTU
Mixed, incl. Tropinone reductase, and Integral component of endosome membrane: M0ZI24_SOLTU, TRII, M1A9W8_SOLTU, M1AAI5_SOLTU, M1AHJ1_SOLTU, M1ASQ7_SOLTU, M1B3J4_SOLTU, M1BE70_SOLTU, M1BNP6_SOLTU, M1BUG6_SOLTU, M1BV24_SOLTU, M1CK26_SOLTU, TR, M1D1P4_SOLTU, M1D2F3_SOLTU, M1DBI4_SOLTU
Tropinone reductase, and Integral component of endosome membrane: TRII, M1A9W8_SOLTU, M1AHJ1_SOLTU, M1BE70_SOLTU, M1BNP6_SOLTU, M1BUG6_SOLTU, M1CK26_SOLTU, TR, M1D1P4_SOLTU, M1D2F3_SOLTU, M1DBI4_SOLTU
Tropinone reductase, and EF-hand, calcium binding motif: TRII, M1BE70_SOLTU, M1BNP6_SOLTU, M1BUG6_SOLTU, M1D1P4_SOLTU, M1DBI4_SOLTU
Mixed, incl. Phosphoinositide-specific phospholipase C, EF-hand-like domain, and Vacuolar lumen: M0ZL11_SOLTU, M1A8D0_SOLTU, M1AVQ8_SOLTU, M1B3V2_SOLTU, M1DIQ1_SOLTU
Mixed, incl. Telomere repeat-binding protein, plant, and Xanthoxin dehydrogenase ABA2-like: M0ZUV5_SOLTU, M1A7D5_SOLTU, M1ARI0_SOLTU, M1C3E7_SOLTU, M1CBM6_SOLTU
Pentose and glucuronate interconversions: M0ZHB5_SOLTU, M0ZJ91_SOLTU, M0ZJT8_SOLTU, M0ZLE8_SOLTU, M0ZV81_SOLTU, M0ZW16_SOLTU, M0ZX26_SOLTU, M0ZYZ4_SOLTU, M1A058_SOLTU, M1A2P8_SOLTU, M1A2Q2_SOLTU, M1A3Q0_SOLTU, M1A9B2_SOLTU, M1A9G4_SOLTU, M1A9L7_SOLTU, M1A9L8_SOLTU, M1A9N2_SOLTU, PEST2, M1AU79_SOLTU, M1AU98_SOLTU, M1AYA6_SOLTU, M1B005_SOLTU, M1B875_SOLTU, M1BCY8_SOLTU, M1BCY9_SOLTU, M1BHN6_SOLTU, M1BJ46_SOLTU, M1BJI2_SOLTU, M1BLD3_SOLTU, M1BMZ5_SOLTU, M1BNZ2_SOLTU, M1BTI3_SOLTU, M1BTI4_SOLTU, M1BTL3_SOLTU, M1BTL4_SOLTU, M1BTL5_SOLTU, M1BY50_SOLTU, M1BZY3_SOLTU, M1C0Z2_SOLTU, M1C5R1_SOLTU, M1C7K6_SOLTU, M1C831_SOLTU, M1CD38_SOLTU, M1CKT3_SOLTU, M1CLM0_SOLTU, M1CNZ0_SOLTU, M1CUN5_SOLTU, M1CUT2_SOLTU, M1CV91_SOLTU, M1CYL8_SOLTU, M1D2F0_SOLTU, M1D4J9_SOLTU, M1D4P0_SOLTU, M1DGT6_SOLTU, M1DJA6_SOLTU, M1DQZ4_SOLTU, M1DU19_SOLTU
Pentose and glucuronate interconversions: M0ZHB5_SOLTU, M0ZJ91_SOLTU, M0ZJT8_SOLTU, M0ZV81_SOLTU, M0ZW16_SOLTU, M0ZYZ4_SOLTU, M1A2P8_SOLTU, M1A2Q2_SOLTU, M1A3Q0_SOLTU, M1A9B2_SOLTU, M1A9G4_SOLTU, M1A9L7_SOLTU, M1A9L8_SOLTU, M1A9N2_SOLTU, PEST2, M1AU79_SOLTU, M1AU98_SOLTU, M1AYA6_SOLTU, M1B005_SOLTU, M1B875_SOLTU, M1BCY8_SOLTU, M1BCY9_SOLTU, M1BHN6_SOLTU, M1BJ46_SOLTU, M1BLD3_SOLTU, M1BMZ5_SOLTU, M1BNZ2_SOLTU, M1BTI3_SOLTU, M1BTI4_SOLTU, M1BTL3_SOLTU, M1BTL4_SOLTU, M1BTL5_SOLTU, M1BY50_SOLTU, M1BZY3_SOLTU, M1C0Z2_SOLTU, M1C5R1_SOLTU, M1C7K6_SOLTU, M1C831_SOLTU, M1CD38_SOLTU, M1CKT3_SOLTU, M1CLM0_SOLTU, M1CUN5_SOLTU, M1CUT2_SOLTU, M1CV91_SOLTU, M1CYL8_SOLTU, M1D2F0_SOLTU, M1D4J9_SOLTU, M1D4P0_SOLTU, M1DJA6_SOLTU, M1DQZ4_SOLTU, M1DU19_SOLTU
Pentose and glucuronate interconversions: M0ZHB5_SOLTU, M0ZJ91_SOLTU, M0ZJT8_SOLTU, M0ZV81_SOLTU, M0ZYZ4_SOLTU, M1A2P8_SOLTU, M1A2Q2_SOLTU, M1A9B2_SOLTU, M1A9G4_SOLTU, M1A9L7_SOLTU, M1A9L8_SOLTU, M1A9N2_SOLTU, PEST2, M1AU79_SOLTU, M1AU98_SOLTU, M1AYA6_SOLTU, M1B005_SOLTU, M1B875_SOLTU, M1BCY8_SOLTU, M1BCY9_SOLTU, M1BHN6_SOLTU, M1BJ46_SOLTU, M1BLD3_SOLTU, M1BMZ5_SOLTU, M1BTI3_SOLTU, M1BTI4_SOLTU, M1BTL3_SOLTU, M1BTL4_SOLTU, M1BTL5_SOLTU, M1BY50_SOLTU, M1BZY3_SOLTU, M1C0Z2_SOLTU, M1C5R1_SOLTU, M1C7K6_SOLTU, M1CD38_SOLTU, M1CLM0_SOLTU, M1CUN5_SOLTU, M1CUT2_SOLTU, M1CYL8_SOLTU, M1D2F0_SOLTU, M1D4J9_SOLTU, M1D4P0_SOLTU, M1DJA6_SOLTU, M1DQZ4_SOLTU, M1DU19_SOLTU
Pentose and glucuronate interconversions: M0ZHB5_SOLTU, M0ZJ91_SOLTU, M0ZJT8_SOLTU, M0ZV81_SOLTU, M0ZYZ4_SOLTU, M1A2P8_SOLTU, M1A2Q2_SOLTU, M1A9G4_SOLTU, M1A9L7_SOLTU, M1A9L8_SOLTU, M1A9N2_SOLTU, PEST2, M1AU79_SOLTU, M1AU98_SOLTU, M1AYA6_SOLTU, M1B875_SOLTU, M1BHN6_SOLTU, M1BJ46_SOLTU, M1BLD3_SOLTU, M1BMZ5_SOLTU, M1BTI3_SOLTU, M1BTI4_SOLTU, M1BTL3_SOLTU, M1BTL4_SOLTU, M1BTL5_SOLTU, M1BY50_SOLTU, M1BZY3_SOLTU, M1C5R1_SOLTU, M1C7K6_SOLTU, M1CD38_SOLTU, M1CUN5_SOLTU, M1CUT2_SOLTU, M1CYL8_SOLTU, M1D2F0_SOLTU, M1D4J9_SOLTU, M1D4P0_SOLTU, M1DQZ4_SOLTU
Pentose and glucuronate interconversions: M0ZHB5_SOLTU, M0ZJ91_SOLTU, M0ZYZ4_SOLTU, M1A9G4_SOLTU, M1A9L7_SOLTU, M1A9L8_SOLTU, M1A9N2_SOLTU, PEST2, M1AU79_SOLTU, M1AU98_SOLTU, M1AYA6_SOLTU, M1BHN6_SOLTU, M1BJ46_SOLTU, M1BLD3_SOLTU, M1BTI3_SOLTU, M1BTI4_SOLTU, M1BTL4_SOLTU, M1BY50_SOLTU, M1BZY3_SOLTU, M1C7K6_SOLTU, M1CD38_SOLTU, M1CUN5_SOLTU, M1CUT2_SOLTU, M1CYL8_SOLTU, M1D2F0_SOLTU, M1D4J9_SOLTU, M1D4P0_SOLTU, M1DQZ4_SOLTU
AmbAllergen, and Pectinesterase, Asp active site: M0ZHB5_SOLTU, M0ZJ91_SOLTU, M1A9G4_SOLTU, M1A9L7_SOLTU, M1A9L8_SOLTU, M1A9N2_SOLTU, PEST2, M1AU79_SOLTU, M1BLD3_SOLTU, M1BTI3_SOLTU, M1BZY3_SOLTU, M1C7K6_SOLTU, M1CUN5_SOLTU, M1CUT2_SOLTU, M1CYL8_SOLTU, M1D2F0_SOLTU, M1D4J9_SOLTU
AmbAllergen, and Parallel beta-helix repeat: M0ZHB5_SOLTU, M0ZJ91_SOLTU, M1A9G4_SOLTU, M1A9L7_SOLTU, M1A9N2_SOLTU, PEST2, M1BLD3_SOLTU, M1BTI3_SOLTU, M1C7K6_SOLTU, M1CUN5_SOLTU, M1CUT2_SOLTU, M1D2F0_SOLTU
Mixed, incl. AmbAllergen, and Pectinesterase, Tyr active site: M0ZHB5_SOLTU, M1A9G4_SOLTU, M1A9L7_SOLTU, M1A9N2_SOLTU, PEST2, M1C7K6_SOLTU
Amb_all, and Pectinesterase, Asp active site: M1A9L8_SOLTU, M1AU79_SOLTU, M1BZY3_SOLTU, M1CYL8_SOLTU, M1D4J9_SOLTU
Mixed, incl. Pectinesterase, Tyr active site, and Pectate lyase, N terminus: M0ZYZ4_SOLTU, M1AU98_SOLTU, M1BHN6_SOLTU, M1BJ46_SOLTU, M1BTI4_SOLTU, M1BY50_SOLTU, M1CD38_SOLTU, M1DQZ4_SOLTU
Pectate lyase activity, and Pectinesterase, Asp active site: M0ZV81_SOLTU, M1A2P8_SOLTU, M1B875_SOLTU, M1BTL3_SOLTU, M1C5R1_SOLTU
Glycoside hydrolase, family 28, and alpha-L-arabinofuranosidase activity: M0ZK50_SOLTU, M1AAV4_SOLTU, M1ALA5_SOLTU, M1AZT8_SOLTU, M1BEF4_SOLTU, M1BL74_SOLTU, M1BYD7_SOLTU, M1C7M8_SOLTU, M1C8I7_SOLTU, M1CS33_SOLTU, M1CTB0_SOLTU, M1CW20_SOLTU, M1CWU3_SOLTU, M1CXS8_SOLTU, M1DIT1_SOLTU, M1DUD8_SOLTU
Parallel beta-helix repeat, and GHMP kinases C terminal: M0ZK50_SOLTU, M1AAV4_SOLTU, M1ALA5_SOLTU, M1AZT8_SOLTU, M1BEF4_SOLTU, M1CTB0_SOLTU, M1CW20_SOLTU, M1CXS8_SOLTU, M1DIT1_SOLTU, M1DUD8_SOLTU
GHMP kinases C terminal , and Glycosyl hydrolases family 28: M1AAV4_SOLTU, M1ALA5_SOLTU, M1CTB0_SOLTU, M1CW20_SOLTU, M1CXS8_SOLTU
Beta-D-xylosidase, and Glycosyl hydrolases family 28: M1BL74_SOLTU, M1C7M8_SOLTU, M1C8I7_SOLTU, M1CS33_SOLTU, M1CWU3_SOLTU
O-acyltransferase WSD1-like, and Pectinesterase: M0ZGI7_SOLTU, M0ZGJ2_SOLTU, M0ZH26_SOLTU, M0ZHI6_SOLTU, BPE1, M1A147_SOLTU, M1ADE1_SOLTU, M1AMT9_SOLTU, M1AVB8_SOLTU, M1AWQ7_SOLTU, M1BIS5_SOLTU, M1BMM8_SOLTU, M1BNP8_SOLTU, M1BRE9_SOLTU, M1CFT7_SOLTU, M1CNY3_SOLTU, M1CQA6_SOLTU, M1D6A0_SOLTU, M1DER1_SOLTU, M1DJ13_SOLTU, M1DKA1_SOLTU, M1DRT0_SOLTU, CHS1B
O-acyltransferase WSD1, C-terminal, and Pectinesterase: M0ZHI6_SOLTU, BPE1, M1A147_SOLTU, M1ADE1_SOLTU, M1AVB8_SOLTU, M1AWQ7_SOLTU, M1BIS5_SOLTU, M1BMM8_SOLTU, M1BNP8_SOLTU, M1CFT7_SOLTU, M1CNY3_SOLTU, M1CQA6_SOLTU, M1D6A0_SOLTU, M1DER1_SOLTU, M1DJ13_SOLTU, M1DKA1_SOLTU, M1DRT0_SOLTU
Mixed, incl. O-acyltransferase, WSD1-like, N-terminal, and Glycoside hydrolase, family 35, conserved site: M0ZHI6_SOLTU, M1A147_SOLTU, M1AVB8_SOLTU, M1AWQ7_SOLTU, M1BIS5_SOLTU, M1CQA6_SOLTU, M1D6A0_SOLTU, M1DER1_SOLTU, M1DJ13_SOLTU, M1DKA1_SOLTU, M1DRT0_SOLTU
Glycoside hydrolase, family 35, conserved site, and Pectinesterase: M1A147_SOLTU, M1AWQ7_SOLTU, M1BIS5_SOLTU, M1CQA6_SOLTU, M1DJ13_SOLTU
Oxylipin biosynthetic process, and Cytochrome-c oxidase activity: M0ZIB2_SOLTU, M0ZIB4_SOLTU, M0ZIB7_SOLTU, HPL, AOS, Pin2, M1A4R6_SOLTU, M1AD08_SOLTU, DREB2, M1AFN3_SOLTU, M1AMZ1_SOLTU, Aos3, M1AQS2_SOLTU, M1AYH3_SOLTU, M1B0R2_SOLTU, ERF3, Aos1, M1BH06_SOLTU, M1BIS4_SOLTU, M1BMA0_SOLTU, M1BMA2_SOLTU, M1BMA8_SOLTU, PME1, M1BTI5_SOLTU, M1BVW6_SOLTU, POPA, ERF3-2, M1C3J4_SOLTU, M1CAP3_SOLTU, M1CAP5_SOLTU, M1CAQ0_SOLTU, M1CAZ1_SOLTU, M1CCW2_SOLTU, M1CTH9_SOLTU, M1D1P1_SOLTU, M1D4M7_SOLTU, M1D597_SOLTU, M1DXN5_SOLTU, M1E0R3_SOLTU, LOX1.7, LOX2.1, LOX3.1, LOX1.2, COX2, LOX1.4, LOX1.5, pr1b
Oxylipin biosynthesis, and alpha-Linolenic acid metabolism: M0ZIB2_SOLTU, M0ZIB4_SOLTU, M0ZIB7_SOLTU, HPL, AOS, Pin2, M1A4R6_SOLTU, M1AD08_SOLTU, M1AFN3_SOLTU, Aos3, M1AQS2_SOLTU, M1AYH3_SOLTU, M1B0R2_SOLTU, ERF3, Aos1, M1BH06_SOLTU, M1BIS4_SOLTU, M1BMA0_SOLTU, M1BMA8_SOLTU, PME1, M1BTI5_SOLTU, M1BVW6_SOLTU, POPA, ERF3-2, M1C3J4_SOLTU, M1CAP3_SOLTU, M1CAP5_SOLTU, M1CAQ0_SOLTU, M1CAZ1_SOLTU, M1CCW2_SOLTU, M1CTH9_SOLTU, M1D1P1_SOLTU, M1D4M7_SOLTU, M1D597_SOLTU, LOX1.7, LOX2.1, LOX3.1, LOX1.2, COX2, LOX1.4, LOX1.5, pr1b
Oxylipin biosynthesis, and alpha-Linolenic acid metabolism: M0ZIB2_SOLTU, M0ZIB4_SOLTU, M0ZIB7_SOLTU, HPL, AOS, M1A4R6_SOLTU, M1AD08_SOLTU, M1AFN3_SOLTU, Aos3, M1AQS2_SOLTU, M1AYH3_SOLTU, M1B0R2_SOLTU, Aos1, M1BH06_SOLTU, M1BIS4_SOLTU, M1BMA0_SOLTU, M1BMA8_SOLTU, PME1, M1BTI5_SOLTU, M1BVW6_SOLTU, POPA, M1C3J4_SOLTU, M1CAP3_SOLTU, M1CAP5_SOLTU, M1CAQ0_SOLTU, M1CAZ1_SOLTU, M1CTH9_SOLTU, M1D1P1_SOLTU, M1D4M7_SOLTU, M1D597_SOLTU, LOX1.7, LOX2.1, LOX3.1, LOX1.2, COX2, LOX1.4, LOX1.5
Oxylipin biosynthesis, and Alpha-dioxygenase: M0ZIB2_SOLTU, M0ZIB4_SOLTU, M0ZIB7_SOLTU, HPL, AOS, M1A4R6_SOLTU, M1AD08_SOLTU, M1AYH3_SOLTU, M1B0R2_SOLTU, Aos1, M1BH06_SOLTU, M1BIS4_SOLTU, M1BMA0_SOLTU, M1BMA8_SOLTU, PME1, M1BTI5_SOLTU, M1BVW6_SOLTU, POPA, M1C3J4_SOLTU, M1CAP3_SOLTU, M1CAQ0_SOLTU, M1CAZ1_SOLTU, M1CTH9_SOLTU, M1D1P1_SOLTU, M1D4M7_SOLTU, M1D597_SOLTU, LOX1.7, LOX2.1, LOX3.1, LOX1.2, LOX1.4, LOX1.5
Oxylipin biosynthesis, and Alpha-dioxygenase: M0ZIB2_SOLTU, M0ZIB4_SOLTU, M0ZIB7_SOLTU, HPL, AOS, M1A4R6_SOLTU, M1AD08_SOLTU, M1AYH3_SOLTU, Aos1, M1BH06_SOLTU, M1BMA0_SOLTU, M1BMA8_SOLTU, M1BVW6_SOLTU, POPA, M1C3J4_SOLTU, M1CAP3_SOLTU, M1CAZ1_SOLTU, M1CTH9_SOLTU, M1D1P1_SOLTU, M1D4M7_SOLTU, LOX1.7, LOX2.1, LOX3.1, LOX1.2, LOX1.4, LOX1.5
Linoleic acid metabolism, and Alpha-dioxygenase: M0ZIB2_SOLTU, M0ZIB4_SOLTU, M0ZIB7_SOLTU, HPL, AOS, M1A4R6_SOLTU, M1AD08_SOLTU, M1AYH3_SOLTU, Aos1, M1BH06_SOLTU, M1BVW6_SOLTU, M1C3J4_SOLTU, M1CTH9_SOLTU, M1D1P1_SOLTU, M1D4M7_SOLTU, LOX2.1, LOX3.1, LOX1.2, LOX1.4, LOX1.5
Lipoxygenase homology 2 (beta barrel) domain, and Allene oxide synthase activity: M0ZIB4_SOLTU, M0ZIB7_SOLTU, HPL, AOS, M1AYH3_SOLTU, Aos1, M1BH06_SOLTU, M1C3J4_SOLTU, M1D1P1_SOLTU, M1D4M7_SOLTU, LOX2.1, LOX3.1, LOX1.2, LOX1.5
Allene oxide synthase activity, and Linoleate 13S-lipoxygenase activity: HPL, AOS, M1AYH3_SOLTU, Aos1, M1C3J4_SOLTU, M1D1P1_SOLTU, LOX2.1, LOX1.2
